# Mycolic acid biosynthesis - Providencia manganoxydans
KEGG pathway pmag00074
Organism: Providencia manganoxydans (Prokaryotes > Bacteria > Enterobacteria > Providencia)
Projected from a reference pathway through KEGG orthologs, so not all of it need apply to this organism.
Only part of this genome's gene assignments is listed here.
Class: Metabolism > Lipid metabolism

[Reactions]
  Malonyl-CoA + Acyl-carrier protein => Malonyl-[acyl-carrier protein]. Malonyl-CoA + Acyl-carrier protein <=> CoA + Malonyl-[acyl-carrier protein] (R01626, EC 2.3.1.39). Catalysed by [acyl-carrier-protein] S-malonyltransferase: fabD (JI723_08785).
  Apo-[acyl-carrier protein] => Acyl-carrier protein. CoA + Apo-[acyl-carrier protein] <=> Adenosine 3',5'-bisphosphate + Acyl-carrier protein (R01625, EC 2.7.8.7). Catalysed by enterobactin synthetase component D / holo-[acyl-carrier protein] synthase: entD (JI723_12795).
